AMP biosynthesis via de novo pathway in Sphingomonas jeddahensis

Class: Purine metabolism. Proteins placed by automatic annotation (unreviewed entries).

Sub-pathway: AMP from IMP
Step 1 of 2: adenylosuccinate synthase (EC 6.3.4.4). Genes: purA (SPHI_17830, A0A1V2EV42)
  IMP + L-aspartate + GTP = N(6)-(1,2-dicarboxyethyl)-AMP + GDP + phosphate + 2 H(+) [RHEA:15753]
Step 2 of 2: adenylosuccinate lyase (EC 4.3.2.2). Genes: purB (SPHI_11160, A0A1V2EWE3)
  N(6)-(1,2-dicarboxyethyl)-AMP = fumarate + AMP [RHEA:16853]
  (2S)-2-[5-amino-1-(5-phospho-beta-D-ribosyl)imidazole-4-carboxamido]succinate = 5-amino-1-(5-phospho-beta-D-ribosyl)imidazole-4-carboxamide + fumarate [RHEA:23920]
